One subsystem of EMBL GEMs Bradyrhizobium oligotrophicum S58, a genome-scale metabolic model of Bradyrhizobium oligotrophicum S58: 43 reactions and 38 genes.
The model file names no subsystems; reactions are grouped by the subsystem or pathway that their identifiers have in BiGG, VMH, KEGG or MetaCyc, so a group may be only a fragment of its pathway.

- H+ [cytosol] + 2 Chloride [periplasm] → 2 Chloride [cytosol] + H+ [periplasm]. Chloride transport out via proton antiport (2:1) (periplasm), encoded by S58_RS22060 [WP_015667599_1].
- Enterochelin + UDPglucose → H+ + UDP + Enterobactin monoglycosylated in the cytosol. Glycosyl transferase, no gene assigned.
- UDPglucose + Enterobactin monoglycosylated → H+ + UDP + Salmochelin-S4 in the cytosol. Glycosyl transferase, no gene assigned.
- Reduced FMN + Isethionic acid + O2 → FMN + Glycolaldehyde + H+ + H2O + Sulfite in the cytosol. FMNH2-dependent monooxygenase (EC 1.14.14.5), encoded by ssuD [WP_042341018_1].
- Reduced FMN + Methanesulfonate + O2 → Formaldehyde + FMN + H+ + H2O + Sulfite in the cytosol. FMNH2-dependent monooxygenase (methanesulfonate) (EC 1.14.14.5), encoded by ssuD [WP_042341018_1].
- Ethanesulfonate + Reduced FMN + O2 → Acetaldehyde + FMN + H+ + H2O + Sulfite in the cytosol. FMNH2-dependent monooxygenase (ethanesulfonate), encoded by ssuD [WP_042341018_1].
- Butanesulfonate + Reduced FMN + O2 → Butanal + FMN + H+ + H2O + Sulfite in the cytosol. FMNH2-dependent monooxygenase (butanesulfonate) (EC 1.14.14.5), encoded by ssuD [WP_042341018_1].
- Reduced FMN + O2 + Sulfoacetate → FMN + Glyoxylate + H+ + H2O + Sulfite in the cytosol. FMNH2-dependent monooxygenase (sulfoacetate), encoded by ssuD [WP_042341018_1].
- Enterochelin [periplasm] + H+ [periplasm] → H+ [cytosol] + Enterochelin [extracellular space]. Enterochelin transport (secretion periplasm), encoded by S58_RS19215 [WP_015667028_1] or pstS [WP_015668928_1].
- Magnesium [periplasm] → Magnesium [cytosol]. Magnesium (+2) transport in via diffusion, encoded by S58_RS26380 [WP_015668451_1].
- ATP [cytosol] + H2O [cytosol] + Magnesium [periplasm] → ADP [cytosol] + H+ [cytosol] + Magnesium [cytosol] + Phosphate [cytosol]. Magnesium (Mg+2) ABC transporter (ubtake, periplasm) (EC 3.6.3.2), encoded by S58_RS02935 [WP_015663747_1] or mgtE [WP_015666287_1] or mgtA [WP_015669176_1] or S58_RS31575 [WP_015669502_1].
- Mn2+ [cytosol] + H+ [periplasm] → H+ [cytosol] + Mn2+ [periplasm]. Manganese (Mn+2) transport out via proton antiport (periplasm), encoded by dmeF [WP_015666417_1] or S58_RS29325 [WP_015669046_1] or S58_RS16160 [WP_042339619_1] or S58_RS14465 [WP_042340750_1].
- ATP [cytosol] + H2O [cytosol] + Molybdate [periplasm] → ADP [cytosol] + H+ [cytosol] + Molybdate [cytosol] + Phosphate [cytosol]. Molybdate transport via ABC system (periplasm) (EC 3.6.3.29), encoded by (modB [WP_015668844_1] and modC [WP_015668845_1] and modA [WP_042340276_1]) or (S58_RS05810 [WP_015664321_1] and cysW [WP_015664323_1] and S58_RS05825 [WP_015664324_1] and cysT [WP_083938509_1]).
- Sodium [cytosol] + H+ [periplasm] → H+ [cytosol] + Sodium [periplasm]. Sodium transport out via proton antiport (cytoplasm to periplasm), encoded by S58_RS33805 [WP_015669935_1] or S58_RS09645 [WP_042339109_1].
- Ammonium [periplasm] ⇌ Ammonium [cytosol]. Ammonia reversible transport (periplasm), encoded by S58_RS01560 [WP_015663466_1] or S58_RS01570 [WP_015663468_1] (can also be spontaneous).
- H+ [periplasm] + Nitrite [periplasm] ⇌ H+ [cytosol] + Nitrite [cytosol]. Nitrite transport in via proton symport, reversible (periplasm), encoded by S58_RS28590 [WP_015668900_1].
- Nitric oxide [periplasm] ⇌ Nitric oxide [cytosol]. NO transport (diffusion), spontaneous (no gene).
- O2 [periplasm] ⇌ O2 [cytosol]. O2 transport via diffusion (periplasm), spontaneous (no gene).
- H+ [periplasm] + Phosphate [periplasm] ⇌ H+ [cytosol] + Phosphate [cytosol]. Phosphate reversible transport via symport (periplasm), encoded by S58_RS20680 [WP_015667318_1].
- ATP [cytosol] + H2O [cytosol] + Phosphate [periplasm] → ADP [cytosol] + H+ [cytosol] + 2 Phosphate [cytosol]. Phosphate transport via ABC system (uptake, periplasm) (EC 3.6.3.27), encoded by pstB [WP_015668925_1] and pstA [WP_015668926_1] and pstS [WP_015668928_1] and pstC [WP_042340282_1].
- H+ [periplasm] + Salmochelin-S4 [periplasm] → H+ [cytosol] + Salmochelin-S4 [extracellular space]. Salmochelin S4 transport secretion periplasm, no gene assigned.
- H+ [periplasm] + Sulfate [periplasm] → H+ [cytosol] + Sulfate [cytosol]. Sulfate transport in via proton symport (periplasm to cytoplasm), encoded by S58_RS30065 [WP_042341024_1].
- ATP [cytosol] + H2O [cytosol] + Sulfate [periplasm] → ADP [cytosol] + H+ [cytosol] + Phosphate [cytosol] + Sulfate [cytosol]. Sulfate transport via ABC system (periplasm) (EC 3.6.3.25), encoded by (modB [WP_015668844_1] and modC [WP_015668845_1] and modA [WP_042340276_1]) or (S58_RS05810 [WP_015664321_1] and cysW [WP_015664323_1] and S58_RS05825 [WP_015664324_1] and cysT [WP_083938509_1]).
- ATP [cytosol] + H2O [cytosol] + Thiosulfate [periplasm] → ADP [cytosol] + H+ [cytosol] + Phosphate [cytosol] + Thiosulfate [cytosol]. Thiosulfate transport via ABC system (periplasm) (EC 3.6.3.25), encoded by S58_RS05810 [WP_015664321_1] and cysW [WP_015664323_1] and S58_RS05825 [WP_015664324_1] and cysT [WP_083938509_1].
- ATP [cytosol] + H2O [cytosol] + Zinc [cytosol] → ADP [cytosol] + H+ [cytosol] + Phosphate [cytosol] + Zinc [periplasm]. Zinc (Zn+2) ABC transporter, efflux (periplasm) (EC 3.6.3.5), encoded by S58_RS31585 [WP_042340347_1].
- Zinc [cytosol] + H+ [periplasm] → H+ [cytosol] + Zinc [periplasm]. Zinc (Zn+2) transport out via proton antiport (periplasm), encoded by dmeF [WP_015666417_1] or S58_RS29325 [WP_015669046_1] or S58_RS16160 [WP_042339619_1] or S58_RS14465 [WP_042340750_1].
- ATP [cytosol] + Cadmium [cytosol] + H2O [cytosol] → ADP [cytosol] + H+ [cytosol] + Phosphate [cytosol] + Cadmium [periplasm]. Cadmium (Cd+2) ABC transporter (periplasm) (EC 3.6.3.46), encoded by S58_RS31585 [WP_042340347_1].
- Cadmium [periplasm] → Cadmium [cytosol]. Cadmium (+2) transport in via permease (no H+), no gene assigned.
- Cadmium [cytosol] + H+ [periplasm] → H+ [cytosol] + Cadmium [periplasm]. Cadmium (Cd+2) transport out via proton antiport (periplasm), encoded by dmeF [WP_015666417_1] or S58_RS29325 [WP_015669046_1] or S58_RS16160 [WP_042339619_1] or S58_RS14465 [WP_042340750_1].
- ATP [cytosol] + Co2+ [cytosol] + H2O [cytosol] → ADP [cytosol] + H+ [cytosol] + Phosphate [cytosol] + Co2+ [periplasm]. Cobalt (Co+2) ABC transporter (periplasm), encoded by S58_RS31585 [WP_042340347_1].
- Co2+ [periplasm] → Co2+ [cytosol]. Cobalt transport in via permease (no H+), encoded by S58_RS26380 [WP_015668451_1].
- Co2+ [cytosol] + H+ [periplasm] → H+ [cytosol] + Co2+ [periplasm]. Cobalt (Co+2) transport out via proton antiport (periplasm), encoded by dmeF [WP_015666417_1] or S58_RS29325 [WP_015669046_1] or S58_RS16160 [WP_042339619_1] or S58_RS14465 [WP_042340750_1].
- ATP [cytosol] + Cu2+ [cytosol] + H2O [cytosol] → ADP [cytosol] + H+ [cytosol] + Phosphate [cytosol] + Cu2+ [periplasm]. Copper (Cu+2) ABC transporter (periplasm) (EC 3.6.3.4), encoded by S58_RS31585 [WP_042340347_1].
- Cu2+ [periplasm] → Cu2+ [cytosol]. Copper transport in via permease (no H+), no gene assigned.
- ATP [cytosol] + H2O [cytosol] + Fe2+ [periplasm] → ADP [cytosol] + Fe2+ [cytosol] + H+ [cytosol] + Phosphate [cytosol]. Iron (II) transport via ABC system (periplasm), encoded by S58_RS23230 [WP_015667811_1].
- Fe2+ [cytosol] + H+ [periplasm] → H+ [cytosol] + Fe2+ [periplasm]. Iron (Fe+2) transport out via proton antiport (periplasm), encoded by S58_RS14465 [WP_042340750_1].
- ATP [cytosol] + H2O [cytosol] + Potassium [periplasm] → ADP [cytosol] + H+ [cytosol] + Potassium [cytosol] + Phosphate [cytosol]. Potassium ABC transporter (periplasm) (EC 3.6.3.12), encoded by S58_RS29260 [WP_015669034_1] and kdpB [WP_015669035_1] and kdpA [WP_015669036_1].
- Potassium [cytosol] + H+ [periplasm] → H+ [cytosol] + Potassium [periplasm]. Potassium transport out via proton antiport (periplasm), encoded by S58_RS17975 [WP_015666780_1] or ybaL [WP_015667586_1] or S58_RS09645 [WP_042339109_1].
- H+ [periplasm] + Potassium [periplasm] → H+ [cytosol] + Potassium [cytosol]. Potassium transport in via proton symport (periplasm), encoded by S58_RS14655 [WP_015666113_1].
- ATP [cytosol] + H2O [cytosol] + Nickel [cytosol] → ADP [cytosol] + H+ [cytosol] + Phosphate [cytosol] + Nickel [periplasm]. Nickle (Ni+2) ABC transporter (periplasm) (EC 3.6.3.24), encoded by S58_RS31585 [WP_042340347_1].
- Nickel [periplasm] → Nickel [cytosol]. Nickel (+2) transport in via permease (no H+), encoded by S58_RS26380 [WP_015668451_1].
- Nickel [cytosol] + H+ [periplasm] → H+ [cytosol] + Nickel [periplasm]. Nickle (Ni+2) transport out via proton antiport (periplasm), encoded by dmeF [WP_015666417_1] or S58_RS29325 [WP_015669046_1] or S58_RS16160 [WP_042339619_1] or S58_RS14465 [WP_042340750_1].
- ATP [cytosol] + H2O [cytosol] + Nickel [periplasm] → ADP [cytosol] + H+ [cytosol] + Nickel [cytosol] + Phosphate [cytosol]. Nickel transport via ABC system (uptake, periplasm) (EC 3.6.3.24), encoded by mgtA [WP_015669176_1].

Genes: S58_RS31585, dmeF, S58_RS29325, S58_RS16160, S58_RS14465, S58_RS22060, S58_RS26380, ssuD, S58_RS23230, S58_RS19215, pstS, S58_RS29260, kdpB, kdpA, S58_RS14655, S58_RS17975, ybaL, S58_RS09645, S58_RS02935, mgtE, mgtA, S58_RS31575, modB, modC, modA, S58_RS05810, cysW, S58_RS05825, cysT, S58_RS33805, S58_RS01560, S58_RS01570, S58_RS28590, S58_RS20680, pstB, pstA, pstC, S58_RS30065

Subsystem: Inorganic Ion Transport and Metabolism